A KEGG organism pathway
Organism: Janthinobacterium svalbardensis (Prokaryotes > Bacteria > Betaproteobacteria > Janthinobacterium)
Projected from a reference pathway through KEGG orthologs, so not all of it need apply to this organism.

## Reaction sequence 1 (genes listed for only part of it)
(1) Triacylglycerol => 1,2-Diacyl-sn-glycerol. Triacylglycerol + H2O <=> 1,2-Diacyl-sn-glycerol + Fatty acid (R02250, EC 3.1.1.3). Catalysed by triacylglycerol lipase: CNX70_17990.
(2) 1,2-Diacyl-sn-glycerol => 1-Acylglycerol. 1,2-Diacyl-sn-glycerol + H2O <=> 1-Acylglycerol + Fatty acid (R02687, EC 3.1.1.3). Catalysed by triacylglycerol lipase: CNX70_17990.
(3) 1-Acylglycerol => Glycerol. Reaction R01351. No gene is listed for this step.

## Further reactions
* 1-Acyl-sn-glycerol 3-phosphate => Phosphatidate. Phosphatidate + CoA <=> 1-Acyl-sn-glycerol 3-phosphate + Acyl-CoA (R02241, EC 2.3.1.51). Catalysed by 1-acyl-sn-glycerol-3-phosphate acyltransferase: CNX70_25235, CNX70_25305.
* D-Glucose 1-phosphate => UDP-glucose. UTP + D-Glucose 1-phosphate <=> Diphosphate + UDP-glucose (R00289, EC 2.7.7.9). Catalysed by UTP---glucose-1-phosphate uridylyltransferase: CNX70_08615.
* Glycerol => sn-Glycerol 3-phosphate. ATP + Glycerol <=> ADP + sn-Glycerol 3-phosphate (R00847, EC 2.7.1.30). Catalysed by glycerol kinase: glpK (CNX70_11805), glpK (CNX70_19540).
* Acyl phosphate + sn-Glycerol 3-phosphate => 1-Acyl-sn-glycerol 3-phosphate. Acyl phosphate + sn-Glycerol 3-phosphate <=> 1-Acyl-sn-glycerol 3-phosphate + Orthophosphate (R12241, EC 2.3.1.275). Catalysed by acyl phosphate:glycerol-3-phosphate acyltransferase: CNX70_24900.
* 1,2-Diacyl-sn-glycerol => Phosphatidate. ATP + 1,2-Diacyl-sn-glycerol <=> ADP + Phosphatidate (R02240, EC 2.7.1.107). Catalysed by diacylglycerol kinase (ATP): CNX70_23805.
* 1,2-Diacyl-sn-glycerol => 3-D-Glucosyl-1,2-diacylglycerol. UDP-glucose + 1,2-Diacyl-sn-glycerol <=> UDP + 3-D-Glucosyl-1,2-diacylglycerol (R02689, EC 2.4.1.315). Catalysed by processive 1,2-diacylglycerol beta-glucosyltransferase: CNX70_02915.
* 3-D-Glucosyl-1,2-diacylglycerol => Diglucosyldiacylglycerol. 3-D-Glucosyl-1,2-diacylglycerol + UDP-glucose <=> Diglucosyldiacylglycerol + UDP (R04377, EC 2.4.1.315). Catalysed by processive 1,2-diacylglycerol beta-glucosyltransferase: CNX70_02915.
* D-Glyceraldehyde <=> D-Glycerate. D-Glyceraldehyde + NAD+ + H2O <=> D-Glycerate + NADH + H+ (R01752, EC 1.2.1.3). Catalysed by aldehyde dehydrogenase (NAD+): CNX70_06050.
* D-Glycerate => 2-Phospho-D-glycerate. D-Glycerate + ATP <=> 2-Phospho-D-glycerate + ADP (R08572, EC 2.7.1.165). Catalysed by glycerate 2-kinase: CNX70_09915.
* Glycerol <=> D-Glyceraldehyde. Glycerol + NADP+ <=> D-Glyceraldehyde + NADPH + H+ (R01041, EC 1.1.1.2). Catalysed by alcohol dehydrogenase (NADP+): CNX70_14855.
* Acyl-[acyl-carrier protein] => Acyl phosphate. Acyl-[acyl-carrier protein] + Orthophosphate <=> Acyl phosphate + Acyl-carrier protein (R12240, EC 2.3.1.274). Catalysed by phosphate acyltransferase: CNX70_20125.

Name of this pathway: Glycerolipid metabolism - Janthinobacterium svalbardensis
KEGG pathway jsv00561
Class: Metabolism > Lipid metabolism
